Aromatic Compound degradation in Vibrio natriegens NBRC 15636 = ATCC 14048 = DSM 759
Subsystem of model_VN_M9_vio-fad (27410/group-assignment-2021-group_1_vibrio_natriegens_2021), a genome-scale metabolic model of Vibrio natriegens NBRC 15636 = ATCC 14048 = DSM 759. It holds 3 reactions and 1 gene.
The model file names no subsystems; reactions are grouped by the subsystem or pathway that their identifiers have in BiGG, VMH, KEGG or MetaCyc, so a group may be only a fragment of its pathway.

- NAD+ + Benzyl alcohol <=> H+ + NADH + Benzaldehyde in the cytosol. Benzyl alcohol dehydrogenase (EC 1.1.1.90), encoded by WP_020334104.1.
- H2O + NAD+ + Benzaldehyde => 2 H+ + NADH + Benzoate in the cytosol. Benzaldehyde dehydrogenase (EC 1.2.1.29), no gene assigned.
- H2O + P-Cresol + 2 Periplasmic cytochromes c type oxidized => 2 H+ + 4-Hydroxy-benzyl alcohol + 2 Periplasmic cytochromes c type - reduced in the periplasm. P-cresol methylhydroxylase (membrane bound, enzyme), no gene assigned.